Protein biosynthesis > ribosome biogenesis > small ribosomal subunit (SSU) > SSU proteome > component RPSa
Brassica oleracea, MapMan bin assignment (PLAZA 5.0)

Identifier: 17.1.3.1.1
Parent bin: Protein biosynthesis > ribosome biogenesis > small ribosomal subunit (SSU) > SSU proteome

Genes assigned to this bin (6):
- BolC2t09037H
- BolC2t09196H
- BolC4t26946H
- BolC6t38598H
- BolC6t39718H
- BolC8t51503H
